# Multi-process regulation > calcium-dependent signalling > CBL-CIPK calcium sensor and kinase complex > calcium sensor (CBL)

Organism: Sorghum bicolor
Source: MapMan bin assignment (PLAZA 5.0)

Genes assigned to this bin (9):
LOC8076631, LOC8073480, LOC8081639, LOC8055628, LOC110433675, LOC110433843, LOC8061055, LOC110433321, Sobic.004G146400

Identifier: 27.7.6.1
Parent bin: Multi-process regulation > calcium-dependent signalling > CBL-CIPK calcium sensor and kinase complex
